Organism: Morganella morganii subsp. morganii KT. Proteins placed by automatic annotation (unreviewed entries).

Sub-pathway: agmatine from L-arginine
Step 1 of 1: arginine decarboxylase (EC 4.1.1.19). Genes: speA (MU9_3095, U3GLJ5)
  L-arginine + H(+) = agmatine + CO2 [RHEA:17641]

Pathway: agmatine biosynthesis (amine and polyamine biosynthesis) in Morganella morganii subsp. morganii KT.
